L-serine biosynthesis in Thermodesulfatator autotrophicus

Class: Amino-acid biosynthesis. Proteins placed by automatic annotation (unreviewed entries).

Sub-pathway: L-serine from 3-phospho-D-glycerate
Step 1 of 3: phosphoglycerate dehydrogenase (EC 1.1.1.95); 2-oxoglutarate reductase (EC 1.1.1.399). Genes: TH606_07480 (A0A177E5X8)
  (2R)-3-phosphoglycerate + NAD(+) = 3-phosphooxypyruvate + NADH + H(+) [RHEA:12641]
  (R)-2-hydroxyglutarate + NAD(+) = 2-oxoglutarate + NADH + H(+) [RHEA:49612]
